Alanine, aspartate and glutamate metabolism - Paraclostridium bifermentans
KEGG pathway pbif00250
Organism: Paraclostridium bifermentans (Prokaryotes > Bacteria > Clostridia > Paraclostridium)
The steps and any description are KEGG's general ones. This genome's genes are matched to them by orthology.
Only part of this genome's gene assignments is listed here.
Class: Metabolism > Amino acid metabolism

Reactions
  L-Glutamate => 4-Aminobutanoate. L-Glutamate <=> 4-Aminobutanoate + CO2 (R00261, EC 4.1.1.15). Catalysed by glutamate decarboxylase: KXZ80_02465, KXZ80_02475, KXZ80_02485.
  L-Glutamate <=> Ammonia + 2-Oxoglutarate. L-Glutamate + NAD+ + H2O <=> 2-Oxoglutarate + Ammonia + NADH + H+ (R00243, EC 1.4.1.2). Catalysed by glutamate dehydrogenase: KXZ80_14940, KXZ80_16635.
  L-Glutamate <=> Ammonia + 2-Oxoglutarate. L-Glutamate + NADP+ + H2O <=> 2-Oxoglutarate + Ammonia + NADPH + H+ (R00248, EC 1.4.1.13). Catalysed by glutamate synthase (NADPH) small chain: KXZ80_02095, gltA (KXZ80_10175), KXZ80_11625.
  L-Glutamine + 2-Oxoglutarate => L-Glutamate. 2 L-Glutamate + NADP+ <=> L-Glutamine + 2-Oxoglutarate + NADPH + H+ (R00114, EC 1.4.1.13). Catalysed by glutamate synthase (NADPH) small chain: KXZ80_02095, gltA, KXZ80_11625.
  L-Glutamate => L-Glutamine. ATP + L-Glutamate + Ammonia <=> ADP + Orthophosphate + L-Glutamine (R00253, EC 6.3.1.2). Catalysed by glutamine synthetase: KXZ80_11565.
  L-Glutamine => Ammonia + L-Glutamate. L-Glutamine + H2O <=> L-Glutamate + Ammonia (R00256, EC 3.5.1.2, 6.3.5.5). Catalysed by glutaminase: glsA (KXZ80_08235), glsA (KXZ80_14155); carbamoyl-phosphate synthase large subunit: carB (KXZ80_15540); carbamoyl-phosphate synthase small subunit: carA (KXZ80_15545).
  L-Glutamine => Carbamoyl phosphate. 2 ATP + L-Glutamine + HCO3- + H2O <=> 2 ADP + Orthophosphate + L-Glutamate + Carbamoyl phosphate (R00575, EC 6.3.5.5). Catalysed by carbamoyl-phosphate synthase large subunit: carB; carbamoyl-phosphate synthase small subunit: carA.
  L-Glutamine => D-Glucosamine 6-phosphate. L-Glutamine + D-Fructose 6-phosphate <=> L-Glutamate + D-Glucosamine 6-phosphate (R00768, EC 2.6.1.16). Catalysed by glutamine---fructose-6-phosphate transaminase (isomerizing): glmS (KXZ80_15130).
  L-Glutamine => 5-Phosphoribosylamine. 5-Phosphoribosylamine + Diphosphate + L-Glutamate <=> L-Glutamine + 5-Phospho-alpha-D-ribose 1-diphosphate + H2O (R01072, EC 2.4.2.14). Catalysed by amidophosphoribosyltransferase: purF (KXZ80_09480), purF (KXZ80_14790).
  L-Aspartate <=> Oxaloacetate. L-Aspartate + 2-Oxoglutarate <=> Oxaloacetate + L-Glutamate (R00355, EC 2.6.1.1). Catalysed by aspartate aminotransferase: KXZ80_00800, KXZ80_00925, KXZ80_08775, KXZ80_11590.
  L-Aspartate => L-Alanine. L-Aspartate <=> L-Alanine + CO2 (R00397, EC 4.1.1.12). Catalysed by aspartate 4-decarboxylase: aspD (KXZ80_04485).
  L-Aspartate => L-Asparagine. ATP + L-Aspartate + Ammonia <=> AMP + Diphosphate + L-Asparagine (R00483, EC 6.3.1.1). Catalysed by aspartate--ammonia ligase: asnA (KXZ80_13340).
  L-Asparagine => L-Aspartate. L-Asparagine + H2O <=> L-Aspartate + Ammonia (R00485, EC 3.5.1.1). Catalysed by L-asparaginase: KXZ80_13840.
  L-Aspartate <=> L-Asparagine. ATP + L-Aspartate + L-Glutamine + H2O <=> AMP + Diphosphate + L-Asparagine + L-Glutamate (R00578, EC 6.3.5.4). Catalysed by asparagine synthase (glutamine-hydrolysing): asnB (KXZ80_06370).
  L-Aspartate => N6-(1,2-Dicarboxyethyl)-AMP. GTP + IMP + L-Aspartate <=> GDP + Orthophosphate + N6-(1,2-Dicarboxyethyl)-AMP (R01135, EC 6.3.4.4). Catalysed by adenylosuccinate synthase: KXZ80_15930.
  N6-(1,2-Dicarboxyethyl)-AMP => Fumarate. N6-(1,2-Dicarboxyethyl)-AMP <=> Fumarate + AMP (R01083, EC 4.3.2.2). Catalysed by adenylosuccinate lyase: purB (KXZ80_04465).
  L-Aspartate => N-Carbamoyl-L-aspartate. Carbamoyl phosphate + L-Aspartate <=> Orthophosphate + N-Carbamoyl-L-aspartate (R01397, EC 2.1.3.2). Catalysed by aspartate carbamoyltransferase catalytic subunit: pyrB (KXZ80_14930).
